Adenosylcobalamin biosynthesis in Acetomicrobium thermoterrenum DSM 13490

Class: Cofactor biosynthesis. Proteins placed by automatic annotation (unreviewed entries).

Sub-pathway: adenosylcobalamin from cob(II)yrinate a,c-diamide
Step 2 of 7: corrinoid adenosyltransferase (EC 2.5.1.17). Genes: SAMN03080603_00928 (A0A1H3F7N7)
  2 cob(II)yrinate a,c diamide + reduced [electron-transfer flavoprotein] + 2 ATP = 2 adenosylcob(III)yrinate a,c-diamide + 2 triphosphate + oxidized [electron-transfer flavoprotein] + 3 H(+) [RHEA:11528]
  2 cob(II)alamin + reduced [electron-transfer flavoprotein] + 2 ATP = 2 adenosylcob(III)alamin + 2 triphosphate + oxidized [electron-transfer flavoprotein] + 3 H(+) [RHEA:28671]
Step 5 of 7: adenosylcobinamide-phosphate guanylyltransferase (EC 2.7.7.62); adenosylcobinamide kinase (EC 2.7.1.156). Genes: SAMN03080603_01189 (A0A1H3FSN0)
  adenosylcob(III)inamide phosphate + GTP + H(+) = adenosylcob(III)inamide-GDP + diphosphate [RHEA:22712]
  adenosylcob(III)inamide + ATP = adenosylcob(III)inamide phosphate + ADP + H(+) [RHEA:15769]
  adenosylcob(III)inamide + GTP = adenosylcob(III)inamide phosphate + GDP + H(+) [RHEA:15765]
Step 7 of 7: adenosylcobinamide-GDP ribazoletransferase (EC 2.7.8.26). Genes: cobS (SAMN03080603_01190, A0A1H3FSL9)
  alpha-ribazole 5'-phosphate + adenosylcob(III)inamide-GDP = adenosylcob(III)alamin 5'-phosphate + GMP + H(+) [RHEA:23560]
  alpha-ribazole + adenosylcob(III)inamide-GDP = adenosylcob(III)alamin + GMP + H(+) [RHEA:16049]

Not placed at a step:
Member: threonine-phosphate decarboxylase (EC 4.1.1.81). Genes: SAMN03080603_01495 (A0A1H3GH43)
  O-phospho-L-threonine + H(+) = (R)-1-aminopropan-2-yl phosphate + CO2 [RHEA:11492]
Other members. Genes: cobD (SAMN03080603_01496, A0A1H3GFL7)
